Neural crest differentiation
Pan troglodytes pathway, WikiPathways WP2064
This pathway was inferred from Homo sapiens pathway WP2064.gpml (WP2064_r137717) with a 97.0% conversion rate.
Classified as: regulatory pathway; neural crest derived neuron; migratory cranial neural crest cell

Gene regulatory network model of cranial neural crest cell (CNCC) development, adaped from PMID: 19575671. Most interactions in the model are proposed to regulate transcription of core factors involved involved in neural crest and downstream progenitor specification. Transcriptional regulation arrows are proposed to promote transcription, unless a graphical T-bar is present at the end of the arrow (commented to be inhibitors of transcriptional regulation). Additional gene information was obtained from http://www.ncbi.nlm.nih.gov/books/NBK53143

When citing this pathway, please reference the source publication (PMID: 19575671).

Proteins on this pathway have targeted assays available via the CPTAC Assay Portal

Interactions (the order is not curated; it follows the arrows of the diagram):
1. (WNT1, WNT3A, WNT8A) binds FZD3
2. (DVL3, DVL2, DVL1) needs FZD3
3. (DVL3, DVL2, DVL1) inhibits (AXIN2, AXIN1)
4. GSK3B needs (AXIN2, AXIN1)
5. GSK3B inhibits CTNNB1
6. CTNNB1 binds (TCF7L1, TCF4)
7. (TCF7L1, TCF4) -> GBX2 (transcription/translation)
8. (TCF7L1, TCF4) -> ZIC1 (transcription/translation)
9. (TCF7L1, TCF4) -> (PAX3, PAX7) (transcription/translation)
10. (TCF7L1, TCF4) -> MSX1 (transcription/translation)
11. (TCF7L1, TCF4) -> FOXD3 (transcription/translation)
12. (TCF7L1, TCF4) -> Snail/Slug (SNAI1, SNAI2) (transcription/translation)
13. (TCF7L1, TCF4) -> ID1 (transcription/translation)
14. (TCF7L1, TCF4) -> SOX10 (transcription/translation)
15. (TCF7L1, TCF4) -> SOX9 (transcription/translation)
16. GBX2 -> (PAX3, PAX7) (transcription/translation)
17. GBX2 -> MSX1 (transcription/translation)
18. (PAX3, PAX7) -> FOXD3 (transcription/translation)
19. (PAX3, PAX7) -> Snail/Slug (SNAI1, SNAI2) (transcription/translation)
20. FOXD3 -> TWIST1 (transcription/translation)
21. FOXD3 -> CDH2 (transcription/translation) (inhitory transcriptional regulation)
22. FOXD3 -> ITGB1 (transcription/translation)
23. FOXD3 -> CDH7 (transcription/translation)
24. Snail/Slug (SNAI1, SNAI2) -> FOXD3 (transcription/translation)
25. Snail/Slug (SNAI1, SNAI2) -> TWIST1 (transcription/translation)
26. Snail/Slug (SNAI1, SNAI2) -> SOX10 (transcription/translation)
27. Snail/Slug (SNAI1, SNAI2) -> CDH6 (transcription/translation) (inhitory transcriptional regulation)
28. Snail/Slug (SNAI1, SNAI2) -> CDH1 (transcription/translation) (inhitory transcriptional regulation)
29. SOX10 -> FOXD3 (transcription/translation)
30. SOX10 -> Snail/Slug (SNAI1, SNAI2) (transcription/translation)
31. SOX10 -> SOX9 (transcription/translation)
32. SOX10 -> CDH2 (transcription/translation) (inhitory transcriptional regulation)
33. SOX10 -> ITGB1 (transcription/translation)
34. SOX9 -> Snail/Slug (SNAI1, SNAI2) (transcription/translation)
35. SOX9 -> SOX10 (transcription/translation)
36. MSX1 -> ZIC1 (transcription/translation)
37. MSX1 -> TFAP2A (transcription/translation)
38. MSX1 -> FOXD3 (transcription/translation)
39. MSX1 -> Snail/Slug (SNAI1, SNAI2) (transcription/translation)
40. ZIC1 -> (PAX3, PAX7) (transcription/translation)
41. ZIC1 -> FOXD3 (transcription/translation)
42. ZIC1 -> ID1 (transcription/translation)
43. ZIC1 -> MYC (transcription/translation)
44. MYC -> (PAX3, PAX7) (transcription/translation)
45. MYC -> MSX1 (transcription/translation)
46. MYC -> ID1 (transcription/translation)
47. TFAP2A -> (PAX3, PAX7) (transcription/translation)
48. TFAP2A -> MSX1 (transcription/translation)
49. TFAP2A -> Snail/Slug (SNAI1, SNAI2) (transcription/translation)
50. TFAP2A -> ID1 (transcription/translation)
51. TFAP2A -> MYC (transcription/translation)
52. SOX10 -> SOX10 (transcription/translation)
53. (BMP7, BMP4) -- BMP4
54. BMP4 leads to SMAD1
55. SMAD1 -> ZIC1 (transcription/translation)
56. SMAD1 -> DLX5 (transcription/translation)
57. SMAD1 -> (PAX3, PAX7) (transcription/translation)
58. SMAD1 -> MSX1 (transcription/translation)
59. SMAD1 -> MSX2 (transcription/translation)
60. SMAD1 -> Snail/Slug (SNAI1, SNAI2) (transcription/translation)
61. SMAD1 -> ID1 (transcription/translation)
62. DLX5 -> MSX1 (transcription/translation)
63. (DLL3, DLL4, DLL1) binds (NOTCH1, NOTCH4, NOTCH2, NOTCH3)
64. (NOTCH1, NOTCH4, NOTCH2, NOTCH3) -> MSX1 (transcription/translation)
65. (NOTCH1, NOTCH4, NOTCH2, NOTCH3) -> HEY2 (transcription/translation)
66. (NOTCH1, NOTCH4, NOTCH2, NOTCH3) -> TWIST1 (transcription/translation)
67. (NOTCH1, NOTCH4, NOTCH2, NOTCH3) -> SOX10 (transcription/translation)
68. (NOTCH1, NOTCH4, NOTCH2, NOTCH3) -> (HES5, HES1) (transcription/translation) (this step inhibits Sensory Neurons)
69. (NOTCH1, NOTCH4, NOTCH2, NOTCH3) -> RBPJ (transcription/translation)
70. HEY2 -> FOXD3 (transcription/translation)
71. HEY2 -> Snail/Slug (SNAI1, SNAI2) (transcription/translation)
72. (HES5, HES1) -> GFAP (transcription/translation)
73. GFAP -> Glia (transcription/translation)
74. RBPJ leads to (HES5, HES1) (dashed line)
75. (HES5, HES1) -> COL2A1 (transcription/translation)
76. HOXA1 -> ZIC1 (transcription/translation)
77. HOXA1 -> LHX5 (transcription/translation)
78. HOXA1 -> FOXD3 (transcription/translation)
79. SOX5 -> Snail/Slug (SNAI1, SNAI2) (transcription/translation)
80. SOX5 -> RHOB (transcription/translation)
81. SOX5 -> FOXD3 (transcription/translation) (inhitory transcriptional regulation)
82. SOX5 -> SOX10 (transcription/translation) (inhitory transcriptional regulation)
83. FOXD3 -> FOXD3 (transcription/translation) (inhitory transcriptional regulation)
84. FOXD3 -> Snail/Slug (SNAI1, SNAI2) (transcription/translation) (inhitory transcriptional regulation)
85. MYB -> SOX10 (transcription/translation)
86. MYB -> ETS1 (transcription/translation)
87. ETS1 -> SOX10 (transcription/translation)
88. (FGF2, FGF8, FGF19) binds (FGFR1, FGFR2, FGFR3)
89. (FGFR1, FGFR2, FGFR3) leads to Nuclear TFs
90. Nuclear TFs -> ZIC1 (transcription/translation)
91. Nuclear TFs -> (PAX3, PAX7) (transcription/translation)
92. Nuclear TFs -> MSX1 (transcription/translation)
93. Nuclear TFs -> ZIC5 (transcription/translation)
94. Nuclear TFs -> Snail/Slug (SNAI1, SNAI2) (transcription/translation)
95. (NFKB1, NFKB2) -> SOX10 (transcription/translation)
96. (PAX3, PAX7) -> SOX10 (transcription/translation)
97. TFAP2A -> SOX10 (transcription/translation)
98. ID1 inhibits [Differentiation]
99. [Differentiation] -> SOX10 (transcription/translation)
100. [Differentiation] -> SOX9 (transcription/translation)
101. SOX10 -> MITF (transcription/translation)
102. SOX10 -> DCT (transcription/translation)
103. MITF -> DCT (transcription/translation)
104. SOX9 -> COL11A2 (transcription/translation)
105. SOX9 -> COL2A1 (transcription/translation)
106. SOX9 -> MIA (transcription/translation)
107. ISL1 -> NEUROG1 (transcription/translation) (inhitory transcriptional regulation)
108. ISL1 -> (LHX1, LHX2) (transcription/translation) (inhitory transcriptional regulation)
109. ISL1 -> (OLIG1, OLIG2) (transcription/translation) (inhitory transcriptional regulation)
110. (LHX1, LHX2) -> Sensory Neurons (transcription/translation)
111. (OLIG1, OLIG2) -> Sensory Neurons (transcription/translation)
112. FOXD3 -> PAX3 (transcription/translation) (inhitory transcriptional regulation)
113. PAX3 -> MITF (transcription/translation)
114. MITF -> Glia (transcription/translation)
115. (PAX3, PAX7) -> MITF (transcription/translation)
116. SOX10 -> NEUROG1 (transcription/translation)
117. SOX10 -> GJB1 (transcription/translation)
118. SOX10 -> ASCL1 (transcription/translation)
119. SOX10 -> MPZ (transcription/translation)
120. SOX10 -> PHOX2B (transcription/translation)
121. SOX10 -> PMP22 (transcription/translation)
122. SOX10 -> MBP (transcription/translation)
123. GJB1 -> Glia (transcription/translation)
124. ASCL1 -> Autonomic Nervous System (transcription/translation)
125. MPZ -> Glia (transcription/translation)
126. PMP22 -> Glia (transcription/translation)
127. MBP -> Glia (transcription/translation)
128. SOX5 -> COL2A1 (transcription/translation)
129. SOX5 binds CTBP2
130. SOX5 binds (HDAC1, HDAC2, HDAC3, HDAC4, HDAC5, HDAC6, HDAC7, HDAC8, HDAC9, HDAC10, HDAC11)
131. CTBP2 -> MITF (transcription/translation) (inhitory transcriptional regulation)
132. CTBP2 inhibits MITF
133. CTBP2 -> DCT (transcription/translation) (inhitory transcriptional regulation)
134. (HDAC1, HDAC2, HDAC3, HDAC4, HDAC5, HDAC6, HDAC7, HDAC8, HDAC9, HDAC10, HDAC11) -> MITF (transcription/translation) (inhitory transcriptional regulation)
135. (HDAC1, HDAC2, HDAC3, HDAC4, HDAC5, HDAC6, HDAC7, HDAC8, HDAC9, HDAC10, HDAC11) -> DCT (transcription/translation) (inhitory transcriptional regulation)
136. HOXB1 -> Glia (transcription/translation)

Also drawn, without a connecting line: PRTG; TBX6; TLX2; TFAP2B; DMBX1; HAND1; OLIG3

Genes and proteins (101): BMP7, RHOB, MYB, ITGB1, WNT1, TFAP2A, ZIC1, PAX3, PAX7, DLX5, MSX1, MSX2, FOXD3, SNAI1, SNAI2, WNT3A, FZD3, GSK3B, CTNNB1, TCF7L1, TCF4, GBX2, AXIN2, AXIN1, DVL3, DVL2, DVL1, BMP4, SMAD1, ID1, NOTCH1, DLL3, NOTCH4, NOTCH2, DLL4, NOTCH3, DLL1, HEY2, TWIST1, SOX10, FGF2, HES5, HES1, RBPJ, FGFR1, FGFR2, FGFR3, ZIC5, MYC, SOX9, ISL1, CDH6, CDH2, CDH1, SOX5, ETS1, NFKB1, CDH7, NFKB2, NEUROG1, PHOX2B, GFAP, OLIG1, OLIG2, GJB1, ASCL1, MITF, PMP22, MPZ, MBP, LHX1, LHX2, FGF8, FGF19, HDAC1, HDAC2, HDAC3, HDAC4, HDAC5, HDAC6, HDAC7, HDAC8, HDAC9, HDAC10, HDAC11, CTBP2, DCT, COL2A1, COL11A2, MIA, WNT8A, HOXB1, PRTG, OLIG3, TBX6, HOXA1, LHX5, TLX2, TFAP2B, DMBX1, HAND1

Linked pathways: Differentiation
Diagram labels: Neural plate border; Other Implicated; (intermed); (high); Delta; Premigratory CNCC; Epidermis; Neural plate; Mesoderm; Migratory CNCC; Neurons/glia; Melanocytes; Chondrocytes
Literature for components:
- WNT8A: PMID 14973296
- HOXB1: PMID 12815623
- PRTG: PMID 21108791
- OLIG3: PMID 15731351
- TBX6: PMID 20083100
- HOXA1: PMID 21784065
- TLX2: PMID 16402914
- TFAP2B: PMID 15944192
- DMBX1: PMID 16845469
- HAND1: PMID 16845469
References:
- Borghini S et al. (2006) The TLX2 homeobox gene is a transcriptional target of PHOX2B in neural-crest-derived cells. Biochem J. PMID 16402914
- Arenkiel BR et al. (2003) Hoxb1 neural crest preferentially form glia of the PNS. Dev Dyn. PMID 12815623
- Knight RD et al. (2005) AP2-dependent signals from the ectoderm regulate craniofacial development in the zebrafish embryo. Development. PMID 15944192
- Betancur P et al. (2010) Assembling neural crest regulatory circuits into a gene regulatory network. Annu Rev Cell Dev Biol. PMID 19575671
- Takahashi KF et al. (2010) Protogenin, a new member of the immunoglobulin superfamily, is implicated in the development of the mouse lower first molar. BMC Dev Biol. PMID 21108791
- Filippi A et al. (2005) The basic helix-loop-helix olig3 establishes the neural plate boundary of the trunk and is necessary for development of the dorsal spinal cord. Proc Natl Acad Sci U S A. PMID 15731351
- Makki N et al. (2011) Identification of novel Hoxa1 downstream targets regulating hindbrain, neural crest and inner ear development. Dev Biol. PMID 21784065
- Ohtoshi A et al. (2006) Generation and maintenance of Dmbx1 gene-targeted mutant alleles. Mamm Genome. PMID 16845469
- Callery EM et al. (2010) A divergent Tbx6-related gene and Tbx6 are both required for neural crest and intermediate mesoderm development in Xenopus. Dev Biol. PMID 20083100
- Lewis JL et al. (2004) Reiterated Wnt signaling during zebrafish neural crest development. Development. PMID 14973296